Chorismate biosynthesis in Nocardioides eburneiflavus

Class: Metabolic intermediate biosynthesis. Proteins placed by automatic annotation (unreviewed entries).

Sub-pathway: chorismate from D-erythrose 4-phosphate and phosphoenolpyruvate
Step 1 of 7: 3-deoxy-7-phosphoheptulonate synthase (EC 2.5.1.54). Genes: EXE59_20945 (A0A4Z1CPV7)
  D-erythrose 4-phosphate + phosphoenolpyruvate + H2O = 7-phospho-2-dehydro-3-deoxy-D-arabino-heptonate + phosphate [RHEA:14717]
Step 2 of 7: 3-dehydroquinate synthase (EC 4.2.3.4). Genes: aroB (EXE59_20130, A0A4Z1BXF6)
  7-phospho-2-dehydro-3-deoxy-D-arabino-heptonate = 3-dehydroquinate + phosphate [RHEA:21968]
Step 3 of 7: 3-dehydroquinate dehydratase (EC 4.2.1.10). Genes: aroQ (EXE59_16350, A0A4Z1CCF8)
  3-dehydroquinate = 3-dehydroshikimate + H2O [RHEA:21096]
Step 5 of 7: shikimate kinase (EC 2.7.1.71). Genes: aroK (EXE59_20135, A0A4Z1CPV1)
  shikimate + ATP = 3-phosphoshikimate + ADP + H(+) [RHEA:13121]
Step 6 of 7: 3-phosphoshikimate 1-carboxyvinyltransferase (EC 2.5.1.19). Genes: aroA (EXE59_13285, A0A4Z1C697)
  3-phosphoshikimate + phosphoenolpyruvate = 5-O-(1-carboxyvinyl)-3-phosphoshikimate + phosphate [RHEA:21256]
Step 7 of 7: chorismate synthase (EC 4.2.3.5). Genes: aroC (EXE59_20140, A0A4Z1C8D6)
  5-O-(1-carboxyvinyl)-3-phosphoshikimate = chorismate + phosphate [RHEA:21020]
